# Arginine biosynthesis - Chitinophaga sp. MD30
KEGG pathway chim00220
Organism: Chitinophaga sp. MD30 (Prokaryotes > Bacteria > Bacteroidota > Chitinophaga)
The steps and any description are KEGG's general ones. This genome's genes are matched to them by orthology.
Class: Metabolism > Amino acid metabolism

## Arginine biosynthesis, glutamate => acetylcitrulline => arginine (module M00845, partly present)
(1) L-Glutamate => N-Acetyl-L-glutamate. Reaction R00259. No gene is listed for this step.
(2) N-Acetyl-L-glutamate => N-Acetyl-L-glutamate 5-phosphate. ATP + N-Acetyl-L-glutamate <=> ADP + N-Acetyl-L-glutamate 5-phosphate (R02649, EC 2.7.2.8). Catalysed by acetylglutamate kinase: argB (CK934_27050).
(3) N-Acetyl-L-glutamate 5-phosphate => N-Acetyl-L-glutamate 5-semialdehyde. N-Acetyl-L-glutamate 5-semialdehyde + Orthophosphate + NADP+ <=> N-Acetyl-L-glutamate 5-phosphate + NADPH + H+ (R03443, EC 1.2.1.38). Catalysed by N-acetyl-gamma-glutamyl-phosphate reductase: CK934_27065.
(4) N-Acetyl-L-glutamate 5-semialdehyde => N-Acetylornithine. N-Acetylornithine + 2-Oxoglutarate <=> N-Acetyl-L-glutamate 5-semialdehyde + L-Glutamate (R02283, EC 2.6.1.11). Catalysed by acetylornithine/N-succinyldiaminopimelate aminotransferase: CK934_27060.
(5) N-Acetylornithine + Carbamoyl phosphate => N-Acetyl-L-citrulline. Reaction R07245. No gene is listed for this step.
(6) N-Acetyl-L-citrulline => L-Citrulline. N-Acetyl-L-citrulline + H2O <=> Acetate + L-Citrulline (R09107, EC 3.5.1.16). Catalysed by acetylornithine deacetylase: CK934_27045.
(7) L-Citrulline + L-Aspartate => N-(L-Arginino)succinate. ATP + L-Citrulline + L-Aspartate <=> AMP + Diphosphate + N-(L-Arginino)succinate (R01954, EC 6.3.4.5). Catalysed by argininosuccinate synthase: argG (CK934_27070).
(8) N-(L-Arginino)succinate => L-Arginine + Fumarate. N-(L-Arginino)succinate <=> Fumarate + L-Arginine (R01086, EC 4.3.2.1). Catalysed by argininosuccinate lyase: argH (CK934_27040).

## Ornithine-ammonia cycle (module M00978, partly present)
(1) Ammonia => L-Glutamine. ATP + L-Glutamate + Ammonia <=> ADP + Orthophosphate + L-Glutamine (R00253, EC 6.3.1.2). Catalysed by glutamine synthetase: CK934_10450, CK934_17645.
(2) L-Glutamine => Carbamoyl phosphate. 2 ATP + L-Glutamine + HCO3- + H2O <=> 2 ADP + Orthophosphate + L-Glutamate + Carbamoyl phosphate (R00575, EC 6.3.5.5). Catalysed by carbamoyl-phosphate synthase large subunit: CK934_05915; carbamoyl-phosphate synthase small subunit: CK934_10295.
(3) Carbamoyl phosphate => L-Citrulline. Reaction R01398. No gene is listed for this step.
(4) L-Citrulline => N-(L-Arginino)succinate. Reaction R01954 (argG), as in step 7 of module M00845.
(5) N-(L-Arginino)succinate => L-Arginine. Reaction R01086 (argH), as in step 8 of module M00845.
(6) L-Arginine => CO2 + Ammonia. Reaction R13308. No gene is listed for this step.

## Further reactions
- N-Acetylornithine => L-Ornithine. N-Acetylornithine + H2O <=> Acetate + L-Ornithine (R00669, EC 3.5.1.16). Catalysed by acetylornithine deacetylase: CK934_27045.
- L-Arginine => L-Ornithine + Urea. L-Arginine + H2O <=> L-Ornithine + Urea (R00551, EC 3.5.3.1). Catalysed by arginase: CK934_21730, CK934_25345.
- L-Glutamate <=> Ammonia. L-Glutamate + NAD+ + H2O <=> 2-Oxoglutarate + Ammonia + NADH + H+ (R00243, EC 1.4.1.3). Catalysed by glutamate dehydrogenase (NAD(P)+): CK934_09380.
- L-Glutamate <=> Ammonia. L-Glutamate + NADP+ + H2O <=> 2-Oxoglutarate + Ammonia + NADPH + H+ (R00248, EC 1.4.1.3). Catalysed by glutamate dehydrogenase (NAD(P)+): CK934_09380.
- L-Glutamine => Ammonia. L-Glutamine + H2O <=> L-Glutamate + Ammonia (R00256, EC 3.5.1.2, 6.3.5.5). Catalysed by carbamoyl-phosphate synthase large subunit: CK934_05915; carbamoyl-phosphate synthase small subunit: CK934_10295; phosphoribosylformylglycinamidine synthase subunit PurQ / glutaminase: CK934_00215.
- Urea => Ammonia + HCO3-. Urea + 2 H2O <=> HCO3- + 2 Ammonia (R13420, EC 3.5.1.5). Catalysed by urease subunit alpha: ureC (CK934_20180); urease subunit gamma: ureA (CK934_20190).
- 2-Oxoglutarate => L-Glutamate. L-Aspartate + 2-Oxoglutarate <=> Oxaloacetate + L-Glutamate (R00355, EC 2.6.1.1). Catalysed by aspartate aminotransferase: CK934_04250, CK934_10300, CK934_25205.

## Compounds on the reference map, across all species
CO2; Ammonia; L-Glutamate; 2-Oxoglutarate; L-Aspartate; L-Arginine; L-Glutamine; L-Ornithine; Urea; Fumarate; Carbamoyl phosphate; HCO3-; L-Citrulline; N-Acetylornithine; N-Acetyl-L-glutamate; Urea-1-carboxylate; N-Acetyl-L-glutamate 5-semialdehyde; N-(L-Arginino)succinate; N-Acetyl-L-glutamate 5-phosphate; N-Acetyl-L-citrulline; LysW-L-glutamate; LysW-L-glutamyl 5-phosphate; LysW-L-glutamate 5-semialdehyde; LysW-L-ornithine

## Related pathways
- Citrate cycle (TCA cycle); Pyrimidine metabolism; Alanine, aspartate and glutamate metabolism; Arginine and proline metabolism; D-Amino acid metabolism; Nitrogen metabolism
